RNA biosynthesis > RNA polymerase II-dependent transcription > transcription co-activation > MEDIATOR complex > head module > component MED22
Beta vulgaris, MapMan bin assignment (PLAZA 5.0)

Identifier: 15.3.4.4.1.8
Parent bin: RNA biosynthesis > RNA polymerase II-dependent transcription > transcription co-activation > MEDIATOR complex > head module

Genes assigned to this bin (1):
- EL10Ac5g12584
